Dimethylallyl diphosphate biosynthesis in Glutamicibacter mishrai

Class: Isoprenoid biosynthesis. Proteins placed by automatic annotation (unreviewed entries).

Sub-pathway: dimethylallyl diphosphate from (2E)-4-hydroxy-3-methylbutenyl diphosphate
Step 1 of 1: 4-hydroxy-3-methylbut-2-enyl diphosphate reductase (EC 1.17.7.4). Genes: ispH (D3791_02580, A0A6H0SFC7)
  dimethylallyl diphosphate + 2 oxidized [2Fe-2S]-[ferredoxin] + H2O = (2E)-4-hydroxy-3-methylbut-2-enyl diphosphate + 2 reduced [2Fe-2S]-[ferredoxin] + 2 H(+) [RHEA:24825]
  isopentenyl diphosphate + 2 oxidized [2Fe-2S]-[ferredoxin] + H2O = (2E)-4-hydroxy-3-methylbut-2-enyl diphosphate + 2 reduced [2Fe-2S]-[ferredoxin] + 2 H(+) [RHEA:24488]

Sub-pathway: dimethylallyl diphosphate from isopentenyl diphosphate
Step 1 of 1: isopentenyl-diphosphate Delta-isomerase (EC 5.3.3.2). Genes: idi (D3791_14975, A0A6H0SLF6)
  isopentenyl diphosphate = dimethylallyl diphosphate [RHEA:23284]
